Pathway: Mannose type O-glycan biosynthesis - Pecten maximus (king scallop)
KEGG pathway pmax00515
Organism: Pecten maximus (king scallop) (Eukaryotes > Animals > other Protostomes > Mollusks)
Genes are placed on KEGG's reference pathway by orthology. The organism may not use every step.
Class: Metabolism > Glycan biosynthesis and metabolism

O-glycan biosynthesis, mannose type (core M3) (module M00872, complete in this genome):
(1) Dolichyl phosphate D-mannose + [Protein]-L-serine => (Man)1 (Ser/Thr)1. Dolichyl phosphate D-mannose + [Protein]-L-serine <=> Dolichyl phosphate + G13027 (R07620, EC 2.4.1.109). Catalysed by dolichyl-phosphate-mannose-protein mannosyltransferase: 117323054.
(2) (Man)1 (Ser/Thr)1 => (GlcNAc)1 (Man)1 (Ser/Thr)1. UDP-N-acetyl-D-glucosamine + G13027 <=> UDP + G13087 (R11407, EC 2.4.1.312). Catalysed by protein O-mannose beta-1,4-N-acetylglucosaminyltransferase: 117338398.
(3) (GlcNAc)1 (Man)1 (Ser/Thr)1 => O-mannose core M3. G13087 + UDP-N-acetyl-D-galactosamine <=> O-mannose core M3 + UDP (R12292, EC 2.4.1.313). Catalysed by beta-1,3-N-acetylgalactosaminyltransferase 2: 117324411.
(4) O-mannose core M3 => Phospho-core M3. O-mannose core M3 + ATP <=> Phospho-core M3 + ADP (R12293, EC 2.7.1.183). Catalysed by glycoprotein-mannosyl O6-kinase: 117340008.
(5) New starting compound: CTP + D-Ribitol 5-phosphate => CDP-ribitol. CTP + D-Ribitol 5-phosphate <=> Diphosphate + CDP-ribitol (R02921, EC 2.7.7.40). Catalysed by D-ribitol-5-phosphate cytidylyltransferase: 117318337.
(6) CDP-ribitol + Phospho-core M3 => (GalNAc)1 (GlcNAc)1 (Man)1 (Rib-ol)1 (P)2 (Ser/Thr)1. Phospho-core M3 + CDP-ribitol <=> G13093 + CMP (R12294, EC 2.7.8.-). Catalysed by fukutin: 117326299, 117326589.
(7) (GalNAc)1 (GlcNAc)1 (Man)1 (Rib-ol)1 (P)2 (Ser/Thr)1 => (GalNAc)1 (GlcNAc)1 (Man)1 (Rib-ol)2 (P)3 (Ser/Thr)1. G13093 + CDP-ribitol <=> G13094 + CMP (R12295, EC 2.7.8.-). Catalysed by fukutin-related protein: 117334204.
(8) (GalNAc)1 (GlcNAc)1 (Man)1 (Rib-ol)2 (P)3 (Ser/Thr)1 => (GalNAc)1 (GlcNAc)1 (Man)1 (Rib-ol)2 (Xyl)1 (P)3 (Ser/Thr)1. UDP-D-xylose + G13094 <=> UDP + G13095 (R12244, EC 2.4.2.61). Catalysed by alpha-dystroglycan beta1,4-xylosyltransferase: 117331769.
(9) (GalNAc)1 (GlcNAc)1 (Man)1 (Rib-ol)2 (Xyl)1 (P)3 (Ser/Thr)1 => (GalNAc)1 (GlcA)1 (GlcNAc)1 (Man)1 (Rib-ol)2 (Xyl)1 (P)3 (Ser/Thr)1. G13095 + UDP-D-glucuronate <=> G13096 + UDP (R12296, EC 2.4.1.-). Catalysed by beta-1,4-glucuronyltransferase 1: 117324508.
(10) (GalNAc)1 (GlcA)1 (GlcNAc)1 (Man)1 (Rib-ol)2 (Xyl)1 (P)3 (Ser/Thr)1 => (GalNAc)1 (GlcA)1 (GlcNAc)1 (Man)1 (Rib-ol)2 (Xyl)2 (P)3 (Ser/Thr)1. G13096 + UDP-D-xylose <=> G13097 + UDP (R12297, EC 2.4.2.-). Catalysed by glycosyltransferase-like protein LARGE: 117336173.
(11) (GalNAc)1 (GlcA)1 (GlcNAc)1 (Man)1 (Rib-ol)2 (Xyl)2 (P)3 (Ser/Thr)1 => (GalNAc)1 (GlcA)2 (GlcNAc)1 (Man)1 (Rib-ol)2 (Xyl)2 (P)3 (Ser/Thr)1. G13097 + UDP-D-glucuronate <=> G13098 + UDP (R12298, EC 2.4.1.-). Catalysed by glycosyltransferase-like protein LARGE: 117336173.

Further reactions:
* (Man)1 (Ser/Thr)1 => (GlcNAc)1 (Man)1 (Ser/Thr)1. UDP-N-acetyl-D-glucosamine + G13027 <=> UDP + G13026 (R07619, EC 2.4.1.-). Catalysed by beta-1,2-N-acetylglucosaminyltransferase: 117325616.

Other genes on the map:
* 117324455: beta-1,4-galactosyltransferase 2-like [K07966; EC 2.4.1.22, 2.4.1.90, 2.4.1.38, 2.4.1.-]
* 117344964: beta-1,4-N-acetylgalactosaminyltransferase bre-4-like [K07966; EC 2.4.1.22, 2.4.1.90, 2.4.1.38, 2.4.1.-]
* 117345202: beta-1,4-galactosyltransferase 2 [K07967; EC 2.4.1.22, 2.4.1.90, 2.4.1.38, 2.4.1.-]
* 117343630: beta-1,4-galactosyltransferase 3 [K07968; EC 2.4.1.90, 2.4.1.38, 2.4.1.-]

Modules complete in this genome:
* O-glycan biosynthesis, mannose type (core M3) (M00872)
